KBase model GCF_000018305.1: Riboflavin metabolism
Organism: Caldivirga maquilingensis IC-167
9 reactions and 1 gene.
The model file names no subsystems; reactions are grouped by the subsystem or pathway that their identifiers have in BiGG, VMH, KEGG or MetaCyc, so a group may be only a fragment of its pathway.

1. 5-amino-6-(5-phosphoribitylamino)uracil:NADP+ 1'-oxidoreductase, EC 1.1.1.193
   NADP + 5-Amino-6--5-phosphoribitylaminouracil ⇌ NADPH + H+ + 5-Amino-6--5-phosphoribosylaminouracil  (cytosol)
   Genes: CMAQ_RS10100
   KEGG R03458

2. pyrimidine phosphatase, EC 3.1.3.-, 3.1.3.104
   H2O + 5-Amino-6--5-phosphoribitylaminouracil → Phosphate + 4--1-D-Ribitylamino-5-aminouracil  (cytosol)
   KEGG R07280

3. 5-amino-6-(D-ribitylamino)uracil butanedionetransferase, EC 2.5.1.78
   4--1-D-Ribitylamino-5-aminouracil + 3-4-dihydroxy-2-butanone4-phosphate → 2 H2O + Phosphate + H+ + 6-7-Dimethyl-8--1-D-ribityllumazine  (cytosol)
   KEGG R04457

4. 6,7-Dimethyl-8-(1-D-ribityl)lumazine:6,7-dimethyl-8-(1-D-ribityl)lumazine 2,3-butanediyltransferase, EC 2.5.1.9
   H+ + 2 6-7-Dimethyl-8--1-D-ribityllumazine → Riboflavin + 4--1-D-Ribitylamino-5-aminouracil  (cytosol)
   KEGG R00066

5. ATP:riboflavin 5'-phosphotransferase, EC 2.7.1.26
   ATP + Riboflavin → ADP + FMN + H+  (cytosol)
   KEGG R00549

6. ATP:FMN adenylyltransferase, EC 2.7.7.2
   ATP + FMN → PPi + FAD  (cytosol)
   KEGG R00161

7. GTP 7,8-8,9-dihydrolase (diphosphate-forming), EC 3.5.4.25
   3 H2O + GTP → PPi + Formate + 3 H+ + 2,5-Diamino-6-(5'-phosphoribosylamino)-4-pyrimidineone  (cytosol)
   KEGG R00425

8. 2,5-Diamino-6-hydroxy-4-(5-phosphoribosylamino)-pyrimidine 2-aminohydrolase, EC 3.5.4.26
   H2O + H+ + 2,5-Diamino-6-(5'-phosphoribosylamino)-4-pyrimidineone → NH3 + 5-Amino-6--5-phosphoribosylaminouracil  (cytosol)
   Genes: CMAQ_RS10100
   KEGG R03459

9. D-ribulose 5-phosphate formate-lyase (L-3,4-dihydroxybutan-2-one 4-phosphate-forming), EC 4.1.99.12
   D-Ribulose5-phosphate → Formate + H+ + 3-4-dihydroxy-2-butanone4-phosphate  (cytosol)
   KEGG R07281